Polypeptide chain elongation in Sphingobacterium paucimobilis HER1398

Class: Protein biosynthesis. Proteins placed by automatic annotation (unreviewed entries).

Other members. Genes: efp (M472_06695, U2HT38)
